Organism: endosymbiont of Ridgeia piscesae. Proteins placed by automatic annotation (unreviewed entries).

Member. Genes: Ga0074115_11034 (A0A0T5Z706)
  apo-[aryl-carrier protein] + CoA = holo-[aryl-carrier protein] + adenosine 3',5'-bisphosphate + H(+) [RHEA:48404]
  apo-[peptidyl-carrier protein] + CoA = holo-[peptidyl-carrier protein] + adenosine 3',5'-bisphosphate + H(+) [RHEA:46228]

Pathway: enterobactin biosynthesis (siderophore biosynthesis) in endosymbiont of Ridgeia piscesae.
